# Medtr2g017865 targets

Organism: Medicago truncatula
Source: PlantRegMap
Method: promoter scan with the factor's binding motif, no further support

Genes with the motif in their promoter (1334):
Medtr0001s0120, Medtr0002s0110, Medtr0002s0540, Medtr0002s0750, Medtr0002s1160, Medtr0002s1250, Medtr0004s0230, Medtr0007s0410, Medtr0007s0520, Medtr0010s0050, Medtr0010s0270, Medtr0014s0410, Medtr0020s0120, Medtr0028s0170, Medtr0028s0290, Medtr0031s0130, Medtr0037s0160, Medtr0038s0040, Medtr0043s0080, Medtr0046s0060, Medtr0049s0090, Medtr0068s0070, Medtr0077s0010, Medtr0081s0060, Medtr0087s0030,
Medtr0115s0020, Medtr0128s0060, Medtr0166s0030, Medtr0180s0050, Medtr0191s0020, Medtr0196s0030, Medtr0211s0080, Medtr0274s0030, Medtr0280s0030, Medtr0390s0030, Medtr0401s0010, Medtr0433s0050, Medtr0459s0020, Medtr0464s0020, Medtr0485s0020, Medtr0492s0030, Medtr0543s0020, Medtr0608s0010, Medtr0654s0010, Medtr0672s0010, Medtr0794s0010, Medtr0853s0010, Medtr0921s0010, Medtr1088s0010, Medtr1189s0020,
Medtr1462s0010, Medtr1880s0010, Medtr1g007190, Medtr1g007195, Medtr1g007430, Medtr1g007700, Medtr1g009200, Medtr1g009400, Medtr1g009410, Medtr1g011670, Medtr1g012910, Medtr1g014060, Medtr1g014280, Medtr1g014450, Medtr1g014730, Medtr1g015040, Medtr1g015073, Medtr1g015240, Medtr1g015677, Medtr1g015860, Medtr1g016740, Medtr1g016760, Medtr1g018480, Medtr1g019230, Medtr1g020080,
Medtr1g021470, Medtr1g021700, Medtr1g021865, Medtr1g022070, Medtr1g022190, Medtr1g022305, Medtr1g022340, Medtr1g025720, Medtr1g025790, Medtr1g025800, Medtr1g027290, Medtr1g028020, Medtr1g028200, Medtr1g028380, Medtr1g028690, Medtr1g030660, Medtr1g031080, Medtr1g031700, Medtr1g032070, Medtr1g032190, Medtr1g032570, Medtr1g033600, Medtr1g033850, Medtr1g034010, Medtr1g034260,
Medtr1g034340, Medtr1g035220, Medtr1g035250, Medtr1g035260, Medtr1g035330, Medtr1g035690, Medtr1g038730, Medtr1g038860, Medtr1g040100, Medtr1g040110, Medtr1g040535, Medtr1g040565, Medtr1g040575, Medtr1g041135, Medtr1g041310, Medtr1g042750, Medtr1g042780, Medtr1g042790, Medtr1g043410, Medtr1g044605, Medtr1g045050, Medtr1g045130, Medtr1g046580, Medtr1g047250, Medtr1g047960,
Medtr1g048320, Medtr1g048340, Medtr1g048790, Medtr1g048970, Medtr1g049120, Medtr1g049270, Medtr1g050690, Medtr1g051205, Medtr1g051400, Medtr1g051840, Medtr1g052435, Medtr1g052525, Medtr1g053075, Medtr1g053525, Medtr1g053835, Medtr1g054660, Medtr1g054745, Medtr1g054835, Medtr1g055175, Medtr1g055205, Medtr1g055325, Medtr1g056455, Medtr1g057430, Medtr1g058050, Medtr1g058390,
Medtr1g059590, Medtr1g060190, Medtr1g060930, Medtr1g061910, Medtr1g063350, Medtr1g063830, Medtr1g066900, Medtr1g067170, Medtr1g067650, Medtr1g069130, Medtr1g069200, Medtr1g069640, Medtr1g069900, Medtr1g070135, Medtr1g070870, Medtr1g072130, Medtr1g073580, Medtr1g073690, Medtr1g075740, Medtr1g075840, Medtr1g076330, Medtr1g076430, Medtr1g078410, Medtr1g079260, Medtr1g079265,
Medtr1g079450, Medtr1g079460, Medtr1g079630, Medtr1g079640, Medtr1g082390, Medtr1g083250, Medtr1g083540, Medtr1g084120, Medtr1g084140, Medtr1g085460, Medtr1g085980, Medtr1g086160, Medtr1g086190, Medtr1g086870, Medtr1g090140, Medtr1g090460, Medtr1g090673, Medtr1g090723, Medtr1g090877, Medtr1g093720, Medtr1g094130, Medtr1g095130, Medtr1g095165, Medtr1g095703, Medtr1g095910,
Medtr1g095920, Medtr1g097450, Medtr1g097470, Medtr1g098733, Medtr1g099085, Medtr1g101630, Medtr1g102480, Medtr1g102860, Medtr1g102940, Medtr1g103050, Medtr1g103160, Medtr1g103180, Medtr1g103710, Medtr1g104650, Medtr1g105065, Medtr1g105075, Medtr1g105430, Medtr1g105710, Medtr1g105900, Medtr1g106550, Medtr1g106815, Medtr1g108510, Medtr1g110570, Medtr1g111160, Medtr1g111510,
Medtr1g111590, Medtr1g112060, Medtr1g112590, Medtr1g112830, Medtr1g113850, Medtr1g114460, Medtr1g114690, Medtr1g115315, Medtr1g115335, Medtr1g115485, Medtr1g116660, Medtr1g492940, Medtr1g492950, Medtr2126s0020, Medtr2g006000, Medtr2g006930, Medtr2g007540, Medtr2g008370, Medtr2g008380, Medtr2g008500, Medtr2g008930, Medtr2g008995, Medtr2g009000, Medtr2g010160, Medtr2g010690,
Medtr2g010870, Medtr2g011270, Medtr2g011470, Medtr2g011640, Medtr2g013250, Medtr2g013330, Medtr2g014050, Medtr2g014770, Medtr2g015210, Medtr2g015580, Medtr2g015700, Medtr2g016080, Medtr2g017495, Medtr2g018530, Medtr2g019390, Medtr2g019575, Medtr2g019620, Medtr2g019990, Medtr2g020100, Medtr2g020150, Medtr2g020420, Medtr2g020540, Medtr2g020870, Medtr2g020930, Medtr2g021430,
Medtr2g021530, Medtr2g022100, Medtr2g022180, Medtr2g022280, Medtr2g023560, Medtr2g023800, Medtr2g023990, Medtr2g027530, Medtr2g028470, Medtr2g030530, Medtr2g031810, Medtr2g032980, Medtr2g034560, Medtr2g034650, Medtr2g035965, Medtr2g038410, Medtr2g039370, Medtr2g039800, Medtr2g040570, Medtr2g041310, Medtr2g042430, Medtr2g042700, Medtr2g043880, Medtr2g044240, Medtr2g044320,
Medtr2g045540, Medtr2g046130, Medtr2g048150, Medtr2g048560, Medtr2g048835, Medtr2g048900, Medtr2g054250, Medtr2g055360, Medtr2g058680, Medtr2g059060, Medtr2g059230, Medtr2g059470, Medtr2g060870, Medtr2g061790, Medtr2g062370, Medtr2g062840, Medtr2g066205, Medtr2g067970, Medtr2g069550, Medtr2g072260, Medtr2g072660, Medtr2g072690, Medtr2g072970, Medtr2g073090, Medtr2g073570,
Medtr2g076460, Medtr2g078420, Medtr2g079810, Medtr2g081970, Medtr2g082640, Medtr2g082760, Medtr2g082850, Medtr2g082940, Medtr2g084170, Medtr2g084360, Medtr2g084530, Medtr2g084605, Medtr2g084825, Medtr2g086900, Medtr2g087270, Medtr2g087980, Medtr2g088955, Medtr2g089510, Medtr2g089620, Medtr2g090120, Medtr2g090240, Medtr2g090440, Medtr2g090525, Medtr2g091155, Medtr2g093030,
Medtr2g093510, Medtr2g094420, Medtr2g095980, Medtr2g098440, Medtr2g099060, Medtr2g100330, Medtr2g100630, Medtr2g101500, Medtr2g102060, Medtr2g102640, Medtr2g103450, Medtr2g104350, Medtr2g435360, Medtr2g436040, Medtr2g436590, Medtr2g437250, Medtr2g437660, Medtr2g449940, Medtr2g450060, Medtr2g450200, Medtr2g450410, Medtr2g450870, Medtr2g451100, Medtr2g451270, Medtr2g461670,
Medtr3g005420, Medtr3g007490, Medtr3g007630, Medtr3g008350, Medtr3g008920, Medtr3g010630, Medtr3g012070, Medtr3g012380, Medtr3g014350, Medtr3g014430, Medtr3g017470, Medtr3g018660, Medtr3g019810, Medtr3g020230, Medtr3g020920, Medtr3g020950, Medtr3g022570, Medtr3g023870, Medtr3g024250, Medtr3g026650, Medtr3g027675, Medtr3g029850, Medtr3g030080, Medtr3g030770, Medtr3g030900,
Medtr3g031030, Medtr3g031160, Medtr3g031600, Medtr3g033980, Medtr3g034650, Medtr3g035040, Medtr3g035480, Medtr3g036240, Medtr3g037260, Medtr3g037500, Medtr3g040810, Medtr3g043750, Medtr3g044990, Medtr3g045530, Medtr3g045660, Medtr3g046370, Medtr3g047580, Medtr3g049410, Medtr3g049795, Medtr3g049850, Medtr3g050030, Medtr3g052210, Medtr3g055120, Medtr3g056500, Medtr3g056715,
Medtr3g057990, Medtr3g058250, Medtr3g060970, Medtr3g061150, Medtr3g062020, Medtr3g062590, Medtr3g063090, Medtr3g064300, Medtr3g065110, Medtr3g066060, Medtr3g067645, Medtr3g067820, Medtr3g068130, Medtr3g069620, Medtr3g069670, Medtr3g070270, Medtr3g070550, Medtr3g070770, Medtr3g073240, Medtr3g073390, Medtr3g073940, Medtr3g075210, Medtr3g076640, Medtr3g076850, Medtr3g077950,
Medtr3g078190, Medtr3g078450, Medtr3g078470, Medtr3g079450, Medtr3g079510, Medtr3g080400, Medtr3g081000, Medtr3g081380, Medtr3g081410, Medtr3g081430, Medtr3g081440, Medtr3g081650, Medtr3g082270, Medtr3g082350, Medtr3g084695, Medtr3g085530, Medtr3g085910, Medtr3g086450, Medtr3g087250, Medtr3g088010, Medtr3g089420, Medtr3g093230, Medtr3g094710, Medtr3g094780, Medtr3g095800,
Medtr3g096900, Medtr3g098360, Medtr3g098630, Medtr3g099280, Medtr3g099990, Medtr3g100640, Medtr3g101030, Medtr3g101050, Medtr3g101450, Medtr3g101600, Medtr3g101610, Medtr3g101780, Medtr3g102770, Medtr3g103120, Medtr3g103380, Medtr3g103530, Medtr3g104000, Medtr3g104120, Medtr3g104510, Medtr3g104670, Medtr3g104780, Medtr3g105480, Medtr3g106770, Medtr3g106775, Medtr3g107310,
Medtr3g107600, Medtr3g107740, Medtr3g108670, Medtr3g109760, Medtr3g110400, Medtr3g111160, Medtr3g111890, Medtr3g111990, Medtr3g112020, Medtr3g112100, Medtr3g113930, Medtr3g115400, Medtr3g115880, Medtr3g117290, Medtr3g117500, Medtr3g436500, Medtr3g460810, Medtr3g464730, Medtr3g464930, Medtr3g465040, Medtr3g465360, Medtr3g465780, Medtr3g466000, Medtr3g479590, Medtr4g005360,
Medtr4g005380, Medtr4g006220, Medtr4g006710, Medtr4g007255, Medtr4g007570, Medtr4g007580, Medtr4g008000, Medtr4g008110, Medtr4g008140, Medtr4g008660, Medtr4g009690, Medtr4g009980, Medtr4g010650, Medtr4g011230, Medtr4g012610, Medtr4g014440, Medtr4g014480, Medtr4g014760, Medtr4g015060, Medtr4g016610, Medtr4g016870, Medtr4g017040, Medtr4g017470, Medtr4g017490, Medtr4g017500,
Medtr4g017680, Medtr4g018940, Medtr4g019070, Medtr4g021265, Medtr4g022350, Medtr4g022800, Medtr4g023130, Medtr4g023900, Medtr4g023920, Medtr4g025400, Medtr4g025420, Medtr4g025750, Medtr4g027105, Medtr4g027225, Medtr4g027450, Medtr4g028640, Medtr4g033005, Medtr4g033145, Medtr4g033155, Medtr4g035030, Medtr4g035268, Medtr4g035353, Medtr4g035735, Medtr4g035750, Medtr4g035830,
Medtr4g036505, Medtr4g037245, Medtr4g037255, Medtr4g039400, Medtr4g040560, Medtr4g044373, Medtr4g045743, Medtr4g045853, Medtr4g046673, Medtr4g046757, Medtr4g049390, Medtr4g049570, Medtr4g051450, Medtr4g052530, Medtr4g052650, Medtr4g053360, Medtr4g055480, Medtr4g055843, Medtr4g057635, Medtr4g058810, Medtr4g059510, Medtr4g060590, Medtr4g060790, Medtr4g062080, Medtr4g062290,
Medtr4g062330, Medtr4g062340, Medtr4g062510, Medtr4g063625, Medtr4g063695, Medtr4g063810, Medtr4g064110, Medtr4g064560, Medtr4g065030, Medtr4g065770, Medtr4g068920, Medtr4g069350, Medtr4g070950, Medtr4g070970, Medtr4g071180, Medtr4g071445, Medtr4g071710, Medtr4g072030, Medtr4g073490, Medtr4g073800, Medtr4g074450, Medtr4g074875, Medtr4g075410, Medtr4g075490, Medtr4g075540,
Medtr4g075550, Medtr4g076490, Medtr4g076525, Medtr4g076530, Medtr4g077240, Medtr4g077470, Medtr4g077620, Medtr4g079830, Medtr4g080060, Medtr4g081000, Medtr4g081170, Medtr4g081230, Medtr4g081350, Medtr4g082160, Medtr4g084130, Medtr4g084780, Medtr4g084870, Medtr4g088355, Medtr4g088980, Medtr4g089045, Medtr4g090580, Medtr4g093670, Medtr4g093910, Medtr4g094010, Medtr4g094100,
Medtr4g094415, Medtr4g094488, Medtr4g094520, Medtr4g094542, Medtr4g094912, Medtr4g095630, Medtr4g098560, Medtr4g098610, Medtr4g098630, Medtr4g098660, Medtr4g098825, Medtr4g099050, Medtr4g099230, Medtr4g100640, Medtr4g100650, Medtr4g100870, Medtr4g101640, Medtr4g101650, Medtr4g102220, Medtr4g104300, Medtr4g104680, Medtr4g105100, Medtr4g105370, Medtr4g105520, Medtr4g106460,
Medtr4g106960, Medtr4g106990, Medtr4g107720, Medtr4g108240, Medtr4g108940, Medtr4g109250, Medtr4g109310, Medtr4g109970, Medtr4g110130, Medtr4g113530, Medtr4g113720, Medtr4g114270, Medtr4g115540, Medtr4g116170, Medtr4g116200, Medtr4g116290, Medtr4g119140, Medtr4g119190, Medtr4g119195, Medtr4g119770, Medtr4g119930, Medtr4g121020, Medtr4g122840, Medtr4g124040, Medtr4g124400,
Medtr4g124990, Medtr4g125300, Medtr4g126330, Medtr4g129710, Medtr4g129920, Medtr4g130917, Medtr4g131090, Medtr4g131710, Medtr4g131760, Medtr4g132340, Medtr4g133450, Medtr4g133690, Medtr4g133760, Medtr4g133932, Medtr4g134110, Medtr4g134390, Medtr4g471620, Medtr4g485550, Medtr5g005560, Medtr5g005810, Medtr5g005860, Medtr5g005870, Medtr5g006060, Medtr5g006360, Medtr5g006600,
Medtr5g006620, Medtr5g006750, Medtr5g006880, Medtr5g007240, Medtr5g007860, Medtr5g007870, Medtr5g008160, Medtr5g009280, Medtr5g009590, Medtr5g009750, Medtr5g010500, Medtr5g010520, Medtr5g010890, Medtr5g012730, Medtr5g013010, Medtr5g013580, Medtr5g013610, Medtr5g018190, Medtr5g018270, Medtr5g018365, Medtr5g018850, Medtr5g019140, Medtr5g019220, Medtr5g019390, Medtr5g019790,
Medtr5g019870, Medtr5g019930, Medtr5g020540, Medtr5g021340, Medtr5g022010, Medtr5g022020, Medtr5g022110, Medtr5g022250, Medtr5g022380, Medtr5g023050, Medtr5g023810, Medtr5g024860, Medtr5g024973, Medtr5g025200, Medtr5g025400, Medtr5g025420, Medtr5g027220, Medtr5g029510, Medtr5g031190, Medtr5g032090, Medtr5g032600, Medtr5g032830, Medtr5g033170, Medtr5g033500, Medtr5g034280,
Medtr5g034530, Medtr5g034590, Medtr5g034670, Medtr5g034990, Medtr5g035370, Medtr5g037050, Medtr5g037100, Medtr5g037810, Medtr5g037840, Medtr5g041680, Medtr5g041970, Medtr5g042200, Medtr5g043835, Medtr5g045890, Medtr5g046410, Medtr5g046995, Medtr5g047670, Medtr5g048160, Medtr5g055210, Medtr5g055350, Medtr5g055410, Medtr5g055420, Medtr5g055480, Medtr5g055920, Medtr5g056395,
Medtr5g056500, Medtr5g059620, Medtr5g060770, Medtr5g061080, Medtr5g062370, Medtr5g062510, Medtr5g063480, Medtr5g064550, Medtr5g064750, Medtr5g065270, Medtr5g065315, Medtr5g065490, Medtr5g066180, Medtr5g066530, Medtr5g066610, Medtr5g066960, Medtr5g067240, Medtr5g067450, Medtr5g067640, Medtr5g067940, Medtr5g069580, Medtr5g069590, Medtr5g069630, Medtr5g070010, Medtr5g070360,
Medtr5g070440, Medtr5g070490, Medtr5g070810, Medtr5g070860, Medtr5g071350, Medtr5g073200, Medtr5g074370, Medtr5g074560, Medtr5g074860, Medtr5g075030, Medtr5g076280, Medtr5g076810, Medtr5g077370, Medtr5g078040, Medtr5g078800, Medtr5g078810, Medtr5g078860, Medtr5g079130, Medtr5g079535, Medtr5g079590, Medtr5g079830, Medtr5g080780, Medtr5g080790, Medtr5g081070, Medtr5g082420,
Medtr5g082740, Medtr5g082890, Medtr5g082940, Medtr5g083110, Medtr5g083260, Medtr5g083740, Medtr5g084370, Medtr5g085480, Medtr5g085490, Medtr5g085980, Medtr5g086310, Medtr5g088320, Medtr5g088610, Medtr5g089045, Medtr5g089500, Medtr5g089900, Medtr5g089915, Medtr5g090460, Medtr5g090770, Medtr5g091890, Medtr5g092250, Medtr5g092390, Medtr5g092450, Medtr5g092500, Medtr5g092815,
Medtr5g093010, Medtr5g093570, Medtr5g094060, Medtr5g095200, Medtr5g095680, Medtr5g095880, Medtr5g095940, Medtr5g096260, Medtr5g096490, Medtr5g096840, Medtr5g097130, Medtr5g097370, Medtr5g097730, Medtr5g099230, Medtr5g099240, Medtr5g460910, Medtr6g004090, Medtr6g004440, Medtr6g004610, Medtr6g005030, Medtr6g005410, Medtr6g006775, Medtr6g006910, Medtr6g007175, Medtr6g007185,
Medtr6g007603, Medtr6g007750, Medtr6g008500, Medtr6g009245, Medtr6g009440, Medtr6g011240, Medtr6g012690, Medtr6g012870, Medtr6g012960, Medtr6g013350, Medtr6g013420, Medtr6g016325, Medtr6g016805, Medtr6g018790, Medtr6g022200, Medtr6g022420, Medtr6g022450, Medtr6g023070, Medtr6g023885, Medtr6g023910, Medtr6g024020, Medtr6g025490, Medtr6g025730, Medtr6g027420, Medtr6g027890,
Medtr6g027930, Medtr6g027960, Medtr6g027990, Medtr6g033010, Medtr6g034205, Medtr6g034795, Medtr6g034830, Medtr6g037370, Medtr6g037530, Medtr6g038550, Medtr6g038940, Medtr6g039060, Medtr6g039180, Medtr6g042090, Medtr6g042660, Medtr6g043220, Medtr6g043790, Medtr6g043870, Medtr6g044390, Medtr6g044790, Medtr6g045377, Medtr6g046760, Medtr6g046890, Medtr6g047650, Medtr6g048610,
Medtr6g049110, Medtr6g051660, Medtr6g052375, Medtr6g052740, Medtr6g053000, Medtr6g054150, Medtr6g059770, Medtr6g060075, Medtr6g069870, Medtr6g071440, Medtr6g073570, Medtr6g074640, Medtr6g074780, Medtr6g075360, Medtr6g079400, Medtr6g079470, Medtr6g080310, Medtr6g081780, Medtr6g082250, Medtr6g084190, Medtr6g086020, Medtr6g086560, Medtr6g086805, Medtr6g088545, Medtr6g088670,
Medtr6g089910, Medtr6g089990, Medtr6g090090, Medtr6g090180, Medtr6g090405, Medtr6g092850, Medtr6g092970, Medtr6g093150, Medtr6g093240, Medtr6g445300, Medtr6g460620, Medtr6g461810, Medtr6g461980, Medtr6g461990, Medtr6g463210, Medtr6g470960, Medtr7g005700, Medtr7g005780, Medtr7g005950, Medtr7g006280, Medtr7g007850, Medtr7g009450, Medtr7g009470, Medtr7g009510, Medtr7g009570,
Medtr7g010010, Medtr7g011550, Medtr7g011690, Medtr7g012800, Medtr7g012820, Medtr7g014510, Medtr7g014910, Medtr7g015190, Medtr7g017090, Medtr7g017630, Medtr7g017980, Medtr7g021390, Medtr7g021670, Medtr7g022390, Medtr7g022435, Medtr7g022730, Medtr7g023620, Medtr7g024540, Medtr7g024760, Medtr7g024940, Medtr7g025780, Medtr7g026120, Medtr7g026230, Medtr7g026240, Medtr7g026700,
Medtr7g026710, Medtr7g027190, Medtr7g028860, Medtr7g029100, Medtr7g032820, Medtr7g033150, Medtr7g033315, Medtr7g033540, Medtr7g033855, Medtr7g034355, Medtr7g034590, Medtr7g035425, Medtr7g037430, Medtr7g039400, Medtr7g039430, Medtr7g039530, Medtr7g039540, Medtr7g039660, Medtr7g045350, Medtr7g045450, Medtr7g052250, Medtr7g052300, Medtr7g052340, Medtr7g052820, Medtr7g052895,
Medtr7g055610, Medtr7g055763, Medtr7g056100, Medtr7g056480, Medtr7g056493, Medtr7g056500, Medtr7g056677, Medtr7g056710, Medtr7g056747, Medtr7g056757, Medtr7g056800, Medtr7g057520, Medtr7g057560, Medtr7g058670, Medtr7g060030, Medtr7g060830, Medtr7g061690, Medtr7g061930, Medtr7g063390, Medtr7g063670, Medtr7g064080, Medtr7g065750, Medtr7g065860, Medtr7g066920, Medtr7g069640,
Medtr7g069710, Medtr7g070250, Medtr7g070320, Medtr7g070510, Medtr7g070800, Medtr7g072390, Medtr7g072500, Medtr7g074100, Medtr7g074620, Medtr7g074990, Medtr7g075640, Medtr7g075820, Medtr7g076780, Medtr7g076840, Medtr7g077150, Medtr7g077310, Medtr7g078800, Medtr7g079480, Medtr7g080960, Medtr7g081280, Medtr7g081290, Medtr7g081605, Medtr7g083180, Medtr7g083200, Medtr7g083210,
Medtr7g084020, Medtr7g084420, Medtr7g084620, Medtr7g085450, Medtr7g085820, Medtr7g086430, Medtr7g086470, Medtr7g086630, Medtr7g087475, Medtr7g088310, Medtr7g088470, Medtr7g089790, Medtr7g090200, Medtr7g092350, Medtr7g092645, Medtr7g092810, Medtr7g093290, Medtr7g093560, Medtr7g095190, Medtr7g096080, Medtr7g096100, Medtr7g099290, Medtr7g102460, Medtr7g102590, Medtr7g103450,
Medtr7g105510, Medtr7g105770, Medtr7g105850, Medtr7g106340, Medtr7g106750, Medtr7g106910, Medtr7g107080, Medtr7g108210, Medtr7g108865, Medtr7g109130, Medtr7g109210, Medtr7g109790, Medtr7g110390, Medtr7g110430, Medtr7g110570, Medtr7g110720, Medtr7g110730, Medtr7g110900, Medtr7g111120, Medtr7g111450, Medtr7g111780, Medtr7g112490, Medtr7g113800, Medtr7g113980, Medtr7g114450,
Medtr7g114850, Medtr7g115010, Medtr7g115020, Medtr7g117060, Medtr7g117415, Medtr7g117490, Medtr7g117695, Medtr7g407090, Medtr7g445390, Medtr7g451440, Medtr7g498270, Medtr8g005100, Medtr8g005120, Medtr8g005360, Medtr8g005865, Medtr8g007390, Medtr8g007445, Medtr8g008740, Medtr8g008820, Medtr8g009050, Medtr8g011150, Medtr8g011380, Medtr8g011740, Medtr8g012240, Medtr8g012400,
Medtr8g012480, Medtr8g013730, Medtr8g014520, Medtr8g015930, Medtr8g016170, Medtr8g016500, Medtr8g017240, Medtr8g018270, Medtr8g018420, Medtr8g019480, Medtr8g019520, Medtr8g019710, Medtr8g020590, Medtr8g020690, Medtr8g020915, Medtr8g020965, Medtr8g021030, Medtr8g023880, Medtr8g024350, Medtr8g024420, Medtr8g027740, Medtr8g027790, Medtr8g028395, Medtr8g028550, Medtr8g028555,
Medtr8g028580, Medtr8g028685, Medtr8g031010, Medtr8g031240, Medtr8g031490, Medtr8g031960, Medtr8g032010, Medtr8g032230, Medtr8g032240, Medtr8g032880, Medtr8g032940, Medtr8g032980, Medtr8g033080, Medtr8g036730, Medtr8g039210, Medtr8g039750, Medtr8g040140, Medtr8g040220, Medtr8g040600, Medtr8g041600, Medtr8g041610, Medtr8g044070, Medtr8g044220, Medtr8g045745, Medtr8g046440,
Medtr8g052190, Medtr8g055900, Medtr8g061895, Medtr8g062530, Medtr8g063440, Medtr8g063470, Medtr8g063480, Medtr8g066152, Medtr8g066850, Medtr8g066952, Medtr8g067020, Medtr8g067030, Medtr8g068440, Medtr8g068450, Medtr8g068560, Medtr8g068570, Medtr8g069250, Medtr8g069283, Medtr8g069715, Medtr8g070960, Medtr8g071150, Medtr8g072550, Medtr8g072770, Medtr8g072920, Medtr8g073335,
Medtr8g074907, Medtr8g075220, Medtr8g075980, Medtr8g076340, Medtr8g076360, Medtr8g076378, Medtr8g076380, Medtr8g076410, Medtr8g076640, Medtr8g078400, Medtr8g079492, Medtr8g080660, Medtr8g085790, Medtr8g085820, Medtr8g085960, Medtr8g085980, Medtr8g086170, Medtr8g086410, Medtr8g088370, Medtr8g088690, Medtr8g088720, Medtr8g089342, Medtr8g089480, Medtr8g089610, Medtr8g089825,
Medtr8g090140, Medtr8g090180, Medtr8g092040, Medtr8g092090, Medtr8g092350, Medtr8g092810, Medtr8g093140, Medtr8g093570, Medtr8g095350, Medtr8g095510, Medtr8g095670, Medtr8g096050, Medtr8g096660, Medtr8g097160, Medtr8g097260, Medtr8g098370, Medtr8g098525, Medtr8g098755, Medtr8g099110, Medtr8g099115, Medtr8g099165, Medtr8g099565, Medtr8g099920, Medtr8g100125, Medtr8g100155,
Medtr8g101900, Medtr8g102010, Medtr8g102600, Medtr8g102800, Medtr8g102960, Medtr8g103820, Medtr8g103850, Medtr8g104170, Medtr8g104340, Medtr8g104560, Medtr8g105270, Medtr8g106170, Medtr8g106415, Medtr8g107030, Medtr8g107370, Medtr8g432400, Medtr8g432680, Medtr8g446550, Medtr8g447050, Medtr8g447390, Medtr8g461950, Medtr8g463760, Medtr8g464490, Medtr8g464790, Medtr8g465330,
Medtr8g465480, Medtr8g466170, Medtr8g466180, Medtr8g467450, Medtr8g468380, Medtr8g468430, Medtr8g468470, Medtr8g468940, Medtr8g471060
